Organism: Amycolatopsis alba DSM 44262. Proteins placed by automatic annotation (unreviewed entries).

Sub-pathway: IMP from hypoxanthine
Step 1 of 1: hypoxanthine phosphoribosyltransferase (EC 2.4.2.8). Genes: hpt (CFP75_40270, A0A229R8S1)
  GMP + diphosphate = guanine + 5-phospho-alpha-D-ribose 1-diphosphate [RHEA:25424]
  IMP + diphosphate = hypoxanthine + 5-phospho-alpha-D-ribose 1-diphosphate [RHEA:17973]

Pathway: IMP biosynthesis via salvage pathway (purine metabolism) in Amycolatopsis alba DSM 44262.
